Organism: Aminithiophilus ramosus J.5.4.2-T.3.5.2, genome GCF_018069705.1 (Synergistota); 2 of 6 orthologous groups of one pathway present.

- GdhA, Glutamate dehydrogenase (COG0334; EC 1.4.1.2;EC 1.4.1.4): KAR29_RS06590 (WP_274374801.1, 425 aa)
- GltD, NADPH-dependent glutamate synthase small chain (COG0493; EC 1.4.1.13): KAR29_RS01275 (WP_274373850.1, 1085 aa), KAR29_RS08375 (WP_274372548.1, 467 aa)
Not found in this genome: GlnA (COG0174), GltB1 (COG0067), GltB2 (COG0069), GltB3 (COG0070)

Pathway or system: Glutamine biosynthesis.
